Vitamin B2 metabolism in Lactobacillus mindensis DSM 14500
Subsystem of AGORA2 Lactobacillus mindensis DSM 14500, a genome-scale metabolic model of Lactobacillus mindensis DSM 14500, version 2.01. It holds 5 reactions and 6 genes.
Reactions are grouped by the subsystem they have in other AGORA2 strains.

reaction | equation | compartment | EC | gene rule | PMID
FERO: Ferroxidase | 4 Fe2+ + 4 H+ + O2 => 4 Fe3+ + 2 H2O | cytoplasm | 1.16.3.1 | FD29_RS08850 | -
GTPDPK: GTP diphosphokinase | ATP + GTP => AMP + Guanosine 3-diphosphate 5-triphosphate + H+ | cytoplasm | 2.7.6.5 | FD29_RS03835 or FD29_RS08460 or FD29_RS03260 | -
NTD5_a: 5-Nucleotidase (dTMP) | H2O + NMN => phosphate + N-Ribosylnicotinamide | cytoplasm | 3.1.3.35, 3.1.3.5, 3.1.3.89 | FD29_RS07005 | -
RBFK: Riboflavin Kinase | ATP + Riboflavin => ADP + FMN + H+ | cytoplasm | 2.7.1.26 | FD29_RS00005 and FD29_RS00005 | -
FMNAT: FMN Adenylyltransferase | ATP + FMN + H+ => FAD + Diphosphate | cytoplasm | 2.7.7.2 | FD29_RS00005 and FD29_RS00005 | -

Genes: FD29_RS08850, FD29_RS00005, FD29_RS03835, FD29_RS08460, FD29_RS03260, FD29_RS07005